# Predicted complex S100A13-SCRT2
Organism: Homo sapiens
Complex Portal accession: CPX-11867

Components:
S100A13 (Protein S100-A13, UniProt Q99584)
SCRT2 (Transcriptional repressor scratch 2, UniProt Q9NQ03)

hu.MAP: huMAP3_13870.1
Evidence: machine learning method evidence used in automatic assertion (ECO:0008004)